Organism: Beta vulgaris
Source: MapMan bin assignment (PLAZA 5.0)

Genes assigned to this bin (1):
- EL10Ac4g10063

MapMan bin: Cell cycle organisation > DNA replication > elongation > DNA polymerase delta complex > component POLD4
Identifier: 13.2.3.2.4
Parent bin: Cell cycle organisation > DNA replication > elongation > DNA polymerase delta complex
